Cornified envelope formation - Baudoinia panamericana
KEGG pathway bcom04382
Organism: Baudoinia panamericana (Eukaryotes > Fungi > Ascomycetes > Dothideomycetes)
Derived from the reference map by orthology, which does not show that the pathway is active here.
Only part of this genome's gene assignments is listed here.
Class: Organismal Systems > Development and regeneration

Genes:
* BAUCODRAFT_62607: hypothetical protein [K00654; EC 2.3.1.50]
* BAUCODRAFT_66436: hypothetical protein [K00654; EC 2.3.1.50]
* BAUCODRAFT_112951: glycosyltransferase family 21 protein [K00720; EC 2.4.1.80]
* BAUCODRAFT_28284: glycoside hydrolase family 30 protein [K01201; EC 3.2.1.45]
* BAUCODRAFT_566432: hypothetical protein [K01372; EC 3.4.22.40]
* BAUCODRAFT_144320: hypothetical protein [K03456]
* BAUCODRAFT_37069: hypothetical protein [K04354]
* BAUCODRAFT_79745: hypothetical protein [K04382; EC 3.1.3.16]
* BAUCODRAFT_144782: hypothetical protein [K04708; EC 1.1.1.102]
* BAUCODRAFT_96023: hypothetical protein [K08726; EC 3.3.2.10, 3.1.3.76]
* BAUCODRAFT_75082: hypothetical protein [K11584]
